23S rRNA modification in Couchioplanes caeruleus TL65

Genome GCF_023499255.1 (Actinomycetota); 2 of 12 orthologous groups present.

- RlmN, 23S rRNA A2503 and tRNA A37 adenine C2-methylase RlmN (COG0820; EC 2.1.1.192): COUCH_RS08280 (WP_199511875.1, 392 aa)
  (1) adenosine(2503) in 23S rRNA + 2 reduced [2Fe-2S]-[ferredoxin] + 2 S-adenosyl-L-methionine = 2-methyladenosine(2503) in 23S rRNA + 5'-deoxyadenosine + L-methionine + 2 oxidized [2Fe-2S]-[ferredoxin] + S-adenosyl-L-homocysteine. (2) adenosine(37) in tRNA + 2 reduced [2Fe-2S]-[ferredoxin] + 2 S-adenosyl-L-methionine = 2-methyladenosine(37) in tRNA + 5'-deoxyadenosine + L-methionine + 2 oxidized [2Fe-2S]-[ferredoxin] + S-adenosyl-L-homocysteine
- RluA, 23S rRNA- or tRNA-specific pseudouridine synthase RluA (COG0564; EC 5.4.99.28;EC 5.4.99.29): COUCH_RS29605 (WP_249608496.1, 308 aa)
  uridine(32) in tRNA = pseudouridine(32) in tRNA; uridine(746) in 23S rRNA = pseudouridine(746) in 23S rRNA
Not found in this genome: RlmE (COG0293), RlmF (COG3129), RlmH (COG1576), RlmJ (COG2961), RlmK (COG1092), RlmL (COG0116), RlmM (COG2933), RlhA (COG0826), MrnC (COG1939), YhaM (COG3481)
